One subsystem of Chlorella Ohadii GEM (fayazsoleymani/c_ohadii_GEM), a genome-scale metabolic model of Chlorella ohadii: 3 reactions and 2 genes.

1. tRXN_4-AMINO-BUTYRATE_cy_en
   4-aminobutanoate [cytoplasm] -> GABA [endoplasmicReticulum] Closed in the default model.

2. tRXN_CHLOROPHYLLIDE-A_mi_ch
   chlorophyllide a [mitochondrion] -> chlorophyllide a [chloroplast] Closed in the default model.

3. (2S)-2-isopropylmalate hydro-lyase (2-isopropylmaleate-forming);3-isopropylmalate dehydratase
   H2O + 2-Isopropylmaleate -> (2S)-2-isopropylmalate  (cytoplasm)
   Genes: KAI7836944.1 and KAI7845517.1
   KEGG R03968 Closed in the default model.

Genes: KAI7836944.1, KAI7845517.1

Subsystem: phytyl diphosphate biosynthesis